Psychrobacillus sp. INOP01
==========================

Carbohydrate-active enzymes of this genome, by CAZy family (locus or protein name [GenBank protein]).
Taxonomy ID: 2829187
Lineage: cellular organisms; Bacteria; Bacillati; Bacillota; Bacilli; Caryophanales; Bacillaceae; Psychrobacillus; unclassified Psychrobacillus
Glycoside Hydrolases (GH) in 22 proteins; GlycosylTransferases (GT) in 22 proteins; Polysaccharide Lyases (PL) in 2 proteins; Carbohydrate Esterases (CE) in 5 proteins; Carbohydrate-Binding Modules (CBM) in 19 proteins

GH1 (1): KD050_04665 [QUG42570.1]
GH2 (1): KD050_01405 [QUG41986.1]
GH3 (2): KD050_08900 (NagZ) [QUG43320.1]; KD050_07635 (NagZ) [QUG43094.1]
GH13 (4): KD050_00310 [QUG41783.1]; KD050_00315 [QUG43694.1]; KD050_12170 [QUG40072.1]; KD050_16305 [QUG40839.1]
GH15 (1): KD050_18160 [QUG41187.1]
GH20 (1): KD050_12505 [QUG40135.1]
GH23 (1): KD050_16460 [QUG43872.1]
GH35 (1): KD050_01340 [QUG41975.1]
GH63 (1): KD050_01400 [QUG41985.1]
GH65 (2): KD050_01480 [QUG41999.1]; KD050_01445 [QUG41992.1]
GH73 (1): KD050_15935 [QUG40769.1]
GH171 (1): KD050_07610 [QUG43775.1]
GHnc (1): KD050_00645 [QUG41846.1]
GT2 (3): KD050_15280 [QUG40650.1]; KD050_10460 (fragment) [QUG43604.1]; KD050_04620 [QUG42562.1]
GT4 (7): KD050_14970 [QUG40592.1]; KD050_14955 [QUG40589.1]; KD050_14980 [QUG40594.1]; KD050_15950 [QUG40772.1]; KD050_19505 (BshA) [QUG41434.1]; KD050_14975 [QUG40593.1]; KD050_04580 [QUG42555.1]
GT5 (1): KD050_18180 (GlgA) [QUG41191.1]
GT26 (1): KD050_14770 [QUG40553.1]
GT28 (1): KD050_20365 [QUG41591.1]
GT51 (4): KD050_03580 [QUG42385.1]; KD050_04235 [QUG42488.1]; KD050_19595 [QUG41452.1]; KD050_14250 [QUG40449.1]
GT119 (4): KD050_16950 [QUG40960.1]; KD050_17165 [QUG43880.1]; KD050_08245 [QUG43196.1]; KD050_05415 [QUG42708.1]
GTnc (1): KD050_13940 [QUG40388.1]
PL9 (1): KD050_14045 [QUG40408.1]
PLnc (1): KD050_15370 [QUG40668.1]
CE4 (2): KD050_06095 [QUG42817.1]; KD050_04315 [QUG42504.1]
CE7 (1): KD050_13065 [QUG40232.1]
CE9 (2): KD050_07145 (NagA) [QUG43007.1]; KD050_01315 (NagA) [QUG41970.1]
CBM34+GH13 (1): KD050_00335 [QUG41787.1]
CBM50 (13): KD050_20250 [QUG41573.1]; KD050_02685 (SafA) [QUG42217.1]; KD050_19285 [QUG41390.1]; KD050_10760 [QUG43663.1]; KD050_16095 [QUG40801.1]; KD050_06635 [QUG43759.1]; KD050_07520 [QUG43774.1]; KD050_18125 [QUG41181.1]; KD050_02785 [QUG42237.1]; KD050_06370 [QUG42868.1]; KD050_07515 [QUG43773.1]; KD050_20205 (fragment) [QUG41564.1]; KD050_19095 [QUG41356.1]
CBM50+CBM50 (2): KD050_10600 [QUG43631.1]; KD050_12850 [QUG40193.1]
CBM50+CBM50+GH18 (1): KD050_20525 [QUG43925.1]
CBM50+GH18 (1): KD050_10970 [QUG39872.1]
CBMnc+GH13 (1): KD050_18165 (GlgB) [QUG41188.1]